Organism: Amborella trichopoda
Source: MapMan bin assignment (PLAZA 5.0)

Genes assigned to this bin (2):
- ATR0705G182
- ATR0767G058

MapMan bin: RNA processing > pre-mRNA splicing > spliceosome-associated non-snRNP MOS4-associated complex (MAC) > associated components > component SKIP/MAC6
Identifier: 16.2.5.2.2
Parent bin: RNA processing > pre-mRNA splicing > spliceosome-associated non-snRNP MOS4-associated complex (MAC) > associated components
